Organism: Miscanthus sinensis
Source: MapMan bin assignment (PLAZA 5.0)

Genes assigned to this bin (12):
Misin07G407300, MisinT534900, Misin03G255400, Misin08G195900, Misin04G230400, Misin02G502000, Misin04G274100, Misin04G230600, Misin05G311200, Misin01G498200, Misin04G230300, Misin06G302900

MapMan bin: Phytohormone action > auxin > transport > auxin efflux transporter (PILS)
Identifier: 11.2.4.2
Parent bin: Phytohormone action > auxin > transport
